Phospholipid metabolism in Vulpes vulpes

Class: Lipid metabolism. Proteins placed by automatic annotation (unreviewed entries).

Member: 1-acylglycerophosphocholine O-acyltransferase (EC 2.3.1.23); 1-acylglycerol-3-phosphate O-acyltransferase (EC 2.3.1.51); 1-alkylglycerophosphocholine O-acetyltransferase (EC 2.3.1.67); plasmalogen synthase (EC 2.3.1.25). Genes: LPCAT2 (A0A3Q7SV92)
  a 1-acyl-sn-glycero-3-phosphocholine + an acyl-CoA = a 1,2-diacyl-sn-glycero-3-phosphocholine + CoA [RHEA:12937]
  1-hexadecanoyl-sn-glycero-3-phosphocholine + (9Z)-octadecenoyl-CoA = 1-hexadecanoyl-2-(9Z-octadecenoyl)-sn-glycero-3-phosphocholine + CoA [RHEA:35991]
  a 1-acyl-sn-glycero-3-phosphate + an acyl-CoA = a 1,2-diacyl-sn-glycero-3-phosphate + CoA [RHEA:19709]
  a 1-O-alkyl-sn-glycero-3-phosphocholine + acetyl-CoA = a 1-O-alkyl-2-acetyl-sn-glycero-3-phosphocholine + CoA [RHEA:18461]
  a 1-O-(1Z-alkenyl)-sn-glycero-3-phosphocholine + an acyl-CoA = a 1-O-(1Z-alkenyl)-2-acyl-sn-glycero-3-phosphocholine + CoA [RHEA:10344]
  1-hexadecanoyl-sn-glycero-3-phosphocholine + acetyl-CoA = 1-hexadecanoyl-2-acetyl-sn-glycero-3-phosphocholine + CoA [RHEA:37703]
  1-O-hexadecyl-sn-glycero-3-phosphocholine + acetyl-CoA = 1-O-hexadecyl-2-acetyl-sn-glycero-3-phosphocholine + CoA [RHEA:37719]
  1-hexadecanoyl-sn-glycero-3-phosphate + (9Z)-octadecenoyl-CoA = 1-hexadecanoyl-2-(9Z-octadecenoyl)-sn-glycero-3-phosphate + CoA [RHEA:33187]
  1-(9Z-octadecenoyl)-sn-glycero-3-phosphate + (9Z)-octadecenoyl-CoA = 1,2-di-(9Z-octadecenoyl)-sn-glycero-3-phosphate + CoA [RHEA:37131]
  1-(9Z-octadecenoyl)-sn-glycero-3-phosphate + hexadecanoyl-CoA = 1-(9Z)-octadecenoyl-2-hexadecanoyl-sn-glycero-3-phosphate + CoA [RHEA:37143]
  heptadecanoyl-CoA + 1-(9Z-octadecenoyl)-sn-glycero-3-phosphate = 1-(9Z)-octadecenoyl-2-heptadecanoyl-sn-glycero-3-phosphate + CoA [RHEA:37155]
  pentadecanoyl-CoA + 1-(9Z-octadecenoyl)-sn-glycero-3-phosphate = 1-(9Z)-octadecenoyl-2-pentadecanoyl-sn-glycero-3-phosphate + CoA [RHEA:37175]
  1-octadecanoyl-sn-glycero-3-phosphocholine + acetyl-CoA = 1-octadecanoyl-2-acetyl-sn-glycero-3-phosphocholine + CoA [RHEA:37707]
  1-(9Z-octadecenoyl)-sn-glycero-3-phosphate + tetradecanoyl-CoA = 1-(9Z)-octadecenoyl-2-tetradecanoyl-sn-glycero-3-phosphate + CoA [RHEA:37171]
  a 1-O-(1Z-alkenyl)-sn-glycero-3-phosphocholine + acetyl-CoA = 1-O-(1Z)-alkenyl-2-acetyl-sn-glycero-3-phosphocholine + CoA [RHEA:37711]
  1-heptadecanoyl-sn-glycero-3-phosphate + (9Z)-octadecenoyl-CoA = 1-heptadecanoyl-2-(9Z)-octadecenoyl-sn-glycero-3-phosphate + CoA [RHEA:37151]
  1-octadecanoyl-sn-glycero-3-phosphate + (9Z)-octadecenoyl-CoA = 1-octadecanoyl-2-(9Z-octadecenoyl)-sn-glycero-3-phosphate + CoA [RHEA:37163]
  1-(9Z-octadecenoyl)-sn-glycero-3-phosphate + (9Z,12Z)-octadecadienoyl-CoA = 1-(9Z)-octadecenoyl-2-(9Z,12Z)-octadecadienoyl-sn-glycero-3-phosphate + CoA [RHEA:37159]
  1-O-octadecyl-sn-glycero-3-phosphocholine + acetyl-CoA = 1-O-octadecyl-2-acetyl-sn-glycero-3-phosphocholine + CoA [RHEA:37699]
  nonadecanoyl-CoA + 1-(9Z-octadecenoyl)-sn-glycero-3-phosphate = 1-(9Z)-octadecenoyl-2-nonadecanoyl-sn-glycero-3-phosphate + CoA [RHEA:37595]
  1-O-octadecyl-sn-glycero-3-phosphocholine + (5Z,8Z,11Z,14Z)-eicosatetraenoyl-CoA = 1-O-octadecyl-2-(5Z,8Z,11Z,14Z)-eicosatetraenoyl-sn-glycero-3-phosphocholine + CoA [RHEA:37747]
Member: phosphatidate phosphatase (EC 3.1.3.4); diacylglycerol diphosphate phosphatase (EC 3.6.1.75). Genes: PLPP4 (A0A3Q7S3B1)
  a 1,2-diacyl-sn-glycero-3-phosphate + H2O = a 1,2-diacyl-sn-glycerol + phosphate [RHEA:27429]
  a 1,2-diacyl-sn-glycerol 3-diphosphate + H2O = a 1,2-diacyl-sn-glycero-3-phosphate + phosphate + H(+) [RHEA:27449]
  1-(9Z-octadecenoyl)-sn-glycero-3-phosphate + H2O = 1-(9Z-octadecenoyl)-sn-glycerol + phosphate [RHEA:39835]
  1,2-dioctanoyl-sn-glycero-3-phosphate + H2O = 1,2-dioctanoyl-sn-glycerol + phosphate [RHEA:42860]
  1,2-dioctanoyl-sn-glycero-3-diphosphate + H2O = 1,2-dioctanoyl-sn-glycero-3-phosphate + phosphate + H(+) [RHEA:42856]
Member: phosphatidate phosphatase (EC 3.1.3.4); diacylglycerol diphosphate phosphatase (EC 3.6.1.75); 2-lysophosphatidate phosphatase (EC 3.1.3.106). Genes: PLPP1 (A0A3Q7U9H5)
  a 1,2-diacyl-sn-glycero-3-phosphate + H2O = a 1,2-diacyl-sn-glycerol + phosphate [RHEA:27429]
  1,2-dihexadecanoyl-sn-glycero-3-phosphate + H2O = 1,2-dihexadecanoyl-sn-glycerol + phosphate [RHEA:43236]
  N-(9Z-octadecenoyl)-ethanolamine phosphate + H2O = N-(9Z-octadecenoyl) ethanolamine + phosphate [RHEA:62160]
  (9Z)-octadecenoyl-sn-glycero-3-phosphate + H2O = (9Z-octadecenoyl)-glycerol + phosphate [RHEA:50884]
  1,2-di-(9Z-octadecenoyl)-sn-glycero-3-phosphate + H2O = 1,2-di-(9Z-octadecenoyl)-sn-glycerol + phosphate [RHEA:43244]
  an N-acylsphing-4-enine 1-phosphate + H2O = an N-acylsphing-4-enine + phosphate [RHEA:33743]
  N-(octanoyl)-sphing-4-enine-1-phosphate + H2O = N-octanoylsphing-4-enine + phosphate [RHEA:62040]
  sphing-4-enine 1-phosphate + H2O = sphing-4-enine + phosphate [RHEA:27518]
  a monoacyl-sn-glycero-3-phosphate + H2O = a monoacylglycerol + phosphate [RHEA:46736]
  a 1,2-diacyl-sn-glycerol 3-diphosphate + H2O = a 1,2-diacyl-sn-glycero-3-phosphate + phosphate + H(+) [RHEA:27449]
  1-(9Z-octadecenoyl)-sn-glycero-3-phosphate + H2O = 1-(9Z-octadecenoyl)-sn-glycerol + phosphate [RHEA:39835]
  1-hexadecanoyl-2-(9Z-octadecenoyl)-sn-glycero-3-phosphate + H2O = 1-hexadecanoyl-2-(9Z-octadecenoyl)-sn-glycerol + phosphate [RHEA:41255]
  a 1-acyl-sn-glycero-3-phosphate + H2O = a 1-acyl-sn-glycerol + phosphate [RHEA:33155]
Member: phosphatidate phosphatase (EC 3.1.3.4); diacylglycerol diphosphate phosphatase (EC 3.6.1.75); 2-lysophosphatidate phosphatase (EC 3.1.3.106). Genes: PLPP1 (A0A3Q7TXN7)
  a 1,2-diacyl-sn-glycero-3-phosphate + H2O = a 1,2-diacyl-sn-glycerol + phosphate [RHEA:27429]
  a monoacyl-sn-glycero-3-phosphate + H2O = a monoacylglycerol + phosphate [RHEA:46736]
  1,2-di-(9Z-octadecenoyl)-sn-glycero-3-phosphate + H2O = 1,2-di-(9Z-octadecenoyl)-sn-glycerol + phosphate [RHEA:43244]
  N-(9Z-octadecenoyl)-ethanolamine phosphate + H2O = N-(9Z-octadecenoyl) ethanolamine + phosphate [RHEA:62160]
  N-(octanoyl)-sphing-4-enine-1-phosphate + H2O = N-octanoylsphing-4-enine + phosphate [RHEA:62040]
  (9Z)-octadecenoyl-sn-glycero-3-phosphate + H2O = (9Z-octadecenoyl)-glycerol + phosphate [RHEA:50884]
  1,2-dihexadecanoyl-sn-glycero-3-phosphate + H2O = 1,2-dihexadecanoyl-sn-glycerol + phosphate [RHEA:43236]
  an N-acylsphing-4-enine 1-phosphate + H2O = an N-acylsphing-4-enine + phosphate [RHEA:33743]
  sphing-4-enine 1-phosphate + H2O = sphing-4-enine + phosphate [RHEA:27518]
  a 1,2-diacyl-sn-glycerol 3-diphosphate + H2O = a 1,2-diacyl-sn-glycero-3-phosphate + phosphate + H(+) [RHEA:27449]
  1-(9Z-octadecenoyl)-sn-glycero-3-phosphate + H2O = 1-(9Z-octadecenoyl)-sn-glycerol + phosphate [RHEA:39835]
  a 1-acyl-sn-glycero-3-phosphate + H2O = a 1-acyl-sn-glycerol + phosphate [RHEA:33155]
  1-hexadecanoyl-2-(9Z-octadecenoyl)-sn-glycero-3-phosphate + H2O = 1-hexadecanoyl-2-(9Z-octadecenoyl)-sn-glycerol + phosphate [RHEA:41255]
